16bestgem Undaria pinnatifida: stellatic acid biosynthesis
Organism: Undaria pinnatifida
3 reactions and 111 genes.

1. Dimethylallyl-diphosphate:isopentenyl-diphosphate
   prenyl diphosphate + 3-methylbut-3-en-1-yl diphosphate => geranyl diphosphate + diphosphate  (cytosol)
   Genes: (UNPIN0001CG1430) or (UNPIN0007CG0270) or (UNPIN3333CG0010) or (UNPIN0126CG0150) or (UNPIN0087CG0300) or (UNPIN0028CG0230) or (UNPIN0840CG0130) or (UNPIN1905CG0010 and UNPIN2997CG0020) or (UNPIN3764CG0010 and UNPIN1520CG0040 and UNPIN0963CG0050) or (UNPIN0385CG0040) or (UNPIN0020CG0610 and UNPIN0020CG0600) or (UNPIN1160CG0030 and UNPIN1691CG0020) or (UNPIN0815CG0070) or (UNPIN0253CG0120) or (UNPIN0471CG0150) or (UNPIN0575CG0030 and UNPIN1160CG0030 and UNPIN1691CG0020) or (UNPIN0121CG0040) or (UNPIN1646CG0040) or (UNPIN0008CG0090) or (UNPIN0575CG0030) or (UNPIN0020CG0610) or (UNPIN0190CG0020) or (UNPIN3764CG0010) or (UNPIN1520CG0040 and UNPIN0963CG0050) or (UNPIN0134CG0340) or (UNPIN0685CG0050 and UNPIN0685CG0060) or (UNPIN0582CG0020 and UNPIN0392CG0050 and UNPIN0086CG0010 and UNPIN0372CG0030 and UNPIN0001CG0160 and UNPIN2108CG0010 and UNPIN0017CG0550 and UNPIN0034CG0410 and UNPIN1780CG0020 and UNPIN0471CG0060 and UNPIN0250CG0140 and UNPIN0588CG0030 and UNPIN0872CG0010 and UNPIN0448CG0130 and UNPIN1396CG0010 and UNPIN0859CG0010 and UNPIN0049CG0130 and UNPIN2044CG0030 and UNPIN0777CG0010 and UNPIN1116CG0020 and UNPIN0701CG0010 and UNPIN2085CG0010 and UNPIN2533CG0010 and UNPIN1349CG0030 and UNPIN0143CG0240 and UNPIN0366CG0130 and UNPIN0135CG0170 and UNPIN2607CG0010 and UNPIN2436CG0010 and UNPIN0895CG0040 and UNPIN0055CG0250 and UNPIN3611CG0010 and UNPIN2822CG0010 and UNPIN0198CG0030 and UNPIN0106CG0200 and UNPIN0513CG0020 and UNPIN2679CG0010 and UNPIN2494CG0010 and UNPIN1675CG0010 and UNPIN1453CG0030 and UNPIN0111CG0210 and UNPIN1979CG0020 and UNPIN0426CG0030 and UNPIN3473CG0010 and UNPIN0242CG0020 and UNPIN2163CG0010 and UNPIN0570CG0050 and UNPIN0029CG0400 and UNPIN0004CG1020 and UNPIN1516CG0010 and UNPIN0715CG0050 and UNPIN0254CG0170 and UNPIN0220CG0110 and UNPIN1453CG0010 and UNPIN0207CG0100 and UNPIN0698CG0010 and UNPIN1453CG0020 and UNPIN0248CG0150 and UNPIN0050CG0240 and UNPIN2651CG0020 and UNPIN1693CG0010 and UNPIN1623CG0010 and UNPIN1478CG0010 and UNPIN0616CG0020 and UNPIN0027CG0240 and UNPIN1692CG0010 and UNPIN1758CG0020 and UNPIN1414CG0020 and UNPIN0788CG0010 and UNPIN0144CG0100 and UNPIN2074CG0010 and UNPIN1695CG0010 and UNPIN0049CG0020 and UNPIN0933CG0030 and UNPIN0768CG0090 and UNPIN0437CG0080) or (UNPIN0024CG0640) or (UNPIN0288CG0090) or (UNPIN0093CG0120) or (UNPIN2661CG0030 and UNPIN0118CG0390) or (UNPIN0031CG0050) or (UNPIN0028CG0240)

2. Geranyl-diphosphate:isopentenyl-diphosphate geranyltrans-transferase
   geranyl diphosphate + 3-methylbut-3-en-1-yl diphosphate => (2E,6E)-farnesyl diphosphate + diphosphate  (cytosol)
   Genes: (UNPIN0020CG0610) or (UNPIN0253CG0120) or (UNPIN3764CG0010 and UNPIN1520CG0040 and UNPIN0963CG0050) or (UNPIN0001CG1430) or (UNPIN0020CG0610 and UNPIN0020CG0600) or (UNPIN3764CG0010) or (UNPIN1520CG0040 and UNPIN0963CG0050) or (UNPIN0815CG0070)

3. trans,trans-Farnesyl-diphosphate:isopentenyl-diphosphate
   (2E,6E)-farnesyl diphosphate + 3-methylbut-3-en-1-yl diphosphate => geranylgeranyl diphosphate + diphosphate  (cytosol)
   Genes: (UNPIN0121CG0040) or (UNPIN3764CG0010 and UNPIN1520CG0040 and UNPIN0963CG0050) or (UNPIN0253CG0120) or (UNPIN0007CG0270) or (UNPIN0471CG0150) or (UNPIN0385CG0040) or (UNPIN1520CG0040 and UNPIN0963CG0050) or (UNPIN3764CG0010) or (UNPIN0001CG1430)

Genes: UNPIN0121CG0040, UNPIN3764CG0010, UNPIN1520CG0040, UNPIN0963CG0050, UNPIN0253CG0120, UNPIN0007CG0270, UNPIN0471CG0150, UNPIN0385CG0040, UNPIN0001CG1430, UNPIN0020CG0610, UNPIN0020CG0600, UNPIN0815CG0070, UNPIN3333CG0010, UNPIN0126CG0150, UNPIN0087CG0300, UNPIN0028CG0230, UNPIN0840CG0130, UNPIN1905CG0010, UNPIN2997CG0020, UNPIN1160CG0030, UNPIN1691CG0020, UNPIN0575CG0030, UNPIN1646CG0040, UNPIN0008CG0090, UNPIN0190CG0020, UNPIN0134CG0340, UNPIN0685CG0050, UNPIN0685CG0060, UNPIN0582CG0020, UNPIN0392CG0050, UNPIN0086CG0010, UNPIN0372CG0030, UNPIN0001CG0160, UNPIN2108CG0010, UNPIN0017CG0550, UNPIN0034CG0410, UNPIN1780CG0020, UNPIN0471CG0060, UNPIN0250CG0140, UNPIN0588CG0030, UNPIN0872CG0010, UNPIN0448CG0130, UNPIN1396CG0010, UNPIN0859CG0010, UNPIN0049CG0130, UNPIN2044CG0030, UNPIN0777CG0010, UNPIN1116CG0020, UNPIN0701CG0010, UNPIN2085CG0010, UNPIN2533CG0010, UNPIN1349CG0030, UNPIN0143CG0240, UNPIN0366CG0130, UNPIN0135CG0170, UNPIN2607CG0010, UNPIN2436CG0010, UNPIN0895CG0040, UNPIN0055CG0250, UNPIN3611CG0010, UNPIN2822CG0010, UNPIN0198CG0030, UNPIN0106CG0200, UNPIN0513CG0020, UNPIN2679CG0010, UNPIN2494CG0010, UNPIN1675CG0010, UNPIN1453CG0030, UNPIN0111CG0210, UNPIN1979CG0020, UNPIN0426CG0030, UNPIN3473CG0010, UNPIN0242CG0020, UNPIN2163CG0010, UNPIN0570CG0050, UNPIN0029CG0400, UNPIN0004CG1020, UNPIN1516CG0010, UNPIN0715CG0050, UNPIN0254CG0170, UNPIN0220CG0110, UNPIN1453CG0010, UNPIN0207CG0100, UNPIN0698CG0010, UNPIN1453CG0020, UNPIN0248CG0150, UNPIN0050CG0240, UNPIN2651CG0020, UNPIN1693CG0010, UNPIN1623CG0010, UNPIN1478CG0010, UNPIN0616CG0020, UNPIN0027CG0240, UNPIN1692CG0010, UNPIN1758CG0020, UNPIN1414CG0020, UNPIN0788CG0010, UNPIN0144CG0100, UNPIN2074CG0010, UNPIN1695CG0010, UNPIN0049CG0020, UNPIN0933CG0030, UNPIN0768CG0090, UNPIN0437CG0080, UNPIN0024CG0640, UNPIN0288CG0090, UNPIN0093CG0120, UNPIN2661CG0030, UNPIN0118CG0390, UNPIN0031CG0050, UNPIN0028CG0240